A KEGG organism pathway
Organism: Naumovozyma castellii (Eukaryotes > Fungi > Ascomycetes > Saccharomycetes)
Derived from the reference map by orthology, which does not show that the pathway is active here.

[Genes]
  NCAS0B00810 (NCAS_0B00810): DNA translocase [K11654; EC 5.6.2.-]
  NCAS0D03500 (NCAS_0D03500): uncharacterized protein [K11654; EC 5.6.2.-]
  NCAS0H01200 (NCAS_0H01200): chromatin-remodeling ATPase ISW1 [K11654; EC 5.6.2.-]
  NCAS0B03750 (NCAS_0B03750): DNA polymerase epsilon noncatalytic subunit [K02326; EC 2.7.7.7]
  NCAS0B02170 (NCAS_0B02170): uncharacterized protein [K10752]
  NCAS0F00190 (NCAS_0F00190): uncharacterized protein [K10752]
  NCAS0C04320 (NCAS_0C04320): histone deacetylase RPD3 [K06067; EC 3.5.1.98]
  NCAS0A04860 (NCAS_0A04860): uncharacterized protein [K11648]
  NCAS0D00770 (NCAS_0D00770): chromatin-remodeling ATPase INO80 [K11665; EC 5.6.2.-]
  NCAS0G04190 (NCAS_0G04190): uncharacterized protein [K11667]
  NCAS0C02870 (NCAS_0C02870): RuvB family ATP-dependent DNA helicase pontin [K04499; EC 5.6.2.4]
  NCAS0G01220 (NCAS_0G01220): RuvB family ATP-dependent DNA helicase reptin [K11338; EC 5.6.2.3]
  NCAS0G03050 (NCAS_0G03050): uncharacterized protein [K11672]
  NCAS0H02290 (NCAS_0H02290): uncharacterized protein [K11673]
  NCAS0C03970 (NCAS_0C03970): uncharacterized protein [K11675]
  NCAS0D00200 (NCAS_0D00200): uncharacterized protein [K11676]
  NCAS0C03900 (NCAS_0C03900): uncharacterized protein [K11677]
  NCAS0F00480 (NCAS_0F00480): uncharacterized protein [K11678]
  NCAS0A14320 (NCAS_0A14320): uncharacterized protein [K11679]
  NCAS0B01280 (NCAS_0B01280): uncharacterized protein [K03140]
  NCAS0C01480 (NCAS_0C01480): TATA-binding protein-associated factor TAF14 [K03140]
  NCAS0A10110 (NCAS_0A10110): uncharacterized protein [K11680]
  NCAS0B06060 (NCAS_0B06060): uncharacterized protein [K11400]
  NCAS0F03050 (NCAS_0F03050): chromatin-remodeling protein SWR1 [K11661; EC 5.6.2.-]
  NCAS0A05260 (NCAS_0A05260): uncharacterized protein [K11324]
  NCAS0B06920 (NCAS_0B06920): YEATS domain-containing protein YAF9 [K11341]
  NCAS0I02460 (NCAS_0I02460): uncharacterized protein [K11664]
  NCAS0A10130 (NCAS_0A10130): uncharacterized protein [K11251]
  NCAS0B02750 (NCAS_0B02750): histone H2A [K11251]
  NCAS0D02020 (NCAS_0D02020): histone H2AZ [K11251]
  NCAS0B04990 (NCAS_0B04990): uncharacterized protein [K11662]
  NCAS0E00470 (NCAS_0E00470): uncharacterized protein [K11663]
  NCAS0F03160 (NCAS_0F03160): histone acetyltransferase TRA1 [K08874]
  NCAS0B04510 (NCAS_0B04510): uncharacterized protein [K11339]
  NCAS0C03860 (NCAS_0C03860): uncharacterized protein [K11322]
  NCAS0E03050 (NCAS_0E03050): uncharacterized protein [K11344]
  NCAS0B01620 (NCAS_0B01620): NuA4 histone acetyltransferase complex catalytic subunit ESA1 [K11304; EC 2.3.1.48]

This pathway is ATP-dependent chromatin remodeling - Naumovozyma castellii.
KEGG pathway ncs03082
Class: Genetic Information Processing > Chromosome
